SRR22360831_bin.6 (ParkinsonLab/Chicken_microbiome): BAI-PWY
Organism: Candidatus Gallimonas intestinigallinarum
6 reactions and 2 genes.

1. 3alpha-Hydroxy-5beta-cholanate:NAD+ oxidoreductase, EC 1.1.1.52
   NAD + Lithocholate <-> H+ + NADH + 3-Oxo-5beta-cholanate  (cytosol)
   Genes: k141_50914_1513_41

2. BAI3OXO-OXRED-RXN, EC 1.3.1.115
   NAD + 3-dehydrocholoyl-CoA -> H+ + NADH + 3-dehydro-delta4-choloyl-CoA  (cytosol)
   Genes: k141_37290_3589_5625

3. 3,7,12-trioxo-5beta-cholanate dehydrogenase, EC 1.1.1.52
   NAD + Cholate <-> H+ + NADH + (5beta,7alpha,12alpha)-7,12-dihydroxy-3-oxocholan-24-oate  (cytosol)
   Genes: k141_50914_1513_41

4. 3-oxocholoyl-CoA 4-desaturase, EC 1.3.1.115
   NAD + 3-dehydrochenodeoxycholoyl-CoA <-> H+ + NADH + 7alpha-hydroxy-3-oxochol-4-en-24-oyl-CoA  (cytosol)
   Genes: k141_37290_3589_5625

5. 3alpha-hydroxycholanate dehydrogenase (NAD+) utilizing DCA, EC 1.1.1.52
   NAD + Deoxycholate <-> H+ + NADH + (5beta,12alpha)-12-hydroxy-3-oxocholan-24-oate  (cytosol)
   Genes: k141_50914_1513_41

6. 3-alpha hydroxysteroid dehydrogenase, NAD+ dependent, EC 1.1.1.52
   NAD [cytosol] + Cholate [extracellular space] <-> H+ [cytosol] + NADH [cytosol] + (5beta,7alpha,12alpha)-7,12-dihydroxy-3-oxocholan-24-oate [extracellular space]
   Genes: k141_50914_1513_41